Organism: Streptomyces lydicus. Proteins placed by automatic annotation (unreviewed entries).

Other members. Genes: SL103_12510 (A0A1D7VJM0), SL103_23610 (A0A1D7VPZ6)

Pathway: hopanoid biosynthesis (secondary metabolite biosynthesis) in Streptomyces lydicus.
